Pathway: One carbon pool by folate - Alloalcanivorax venustensis
KEGG pathway avj00670
Organism: Alloalcanivorax venustensis (Prokaryotes > Bacteria > other Gammaproteobacteria > Alloalcanivorax)
The steps and any description are KEGG's general ones. This genome's genes are matched to them by orthology.
Only part of this genome's gene assignments is listed here.
Class: Metabolism > Metabolism of cofactors and vitamins

Methionine degradation (module M00035, partly present)
1) L-Methionine => S-Adenosyl-L-methionine. Orthophosphate + Diphosphate + S-Adenosyl-L-methionine <=> ATP + L-Methionine + H2O (R00177, EC 2.5.1.6). Catalysed by S-adenosylmethionine synthetase: metK (ACMG4O_02095).
2) S-Adenosyl-L-methionine => S-Adenosyl-L-homocysteine. Reaction R04858.
3) S-Adenosyl-L-homocysteine => L-Homocysteine. S-Adenosyl-L-homocysteine + H2O <=> Adenosine + L-Homocysteine (R00192, EC 3.13.2.1). Catalysed by adenosylhomocysteinase: ahcY (ACMG4O_02100).
4) L-Serine + L-Homocysteine => L-Cystathionine. Reaction R01290.

Further reactions
  5,10-Methylenetetrahydrofolate <=> 5,10-Methenyltetrahydrofolate. 5,10-Methylenetetrahydrofolate + NADP+ <=> 5,10-Methenyltetrahydrofolate + NADPH (R01220, EC 1.5.1.5). Catalysed by methylenetetrahydrofolate dehydrogenase (NADP+) / methenyltetrahydrofolate cyclohydrolase: folD (ACMG4O_10650).
  5,10-Methenyltetrahydrofolate <=> 10-Formyltetrahydrofolate. 5,10-Methenyltetrahydrofolate + H2O <=> 10-Formyltetrahydrofolate + H+ (R01655, EC 3.5.4.9). Catalysed by methylenetetrahydrofolate dehydrogenase (NADP+) / methenyltetrahydrofolate cyclohydrolase: folD.
  Tetrahydrofolate <=> 5,10-Methylenetetrahydrofolate. [Protein]-S8-aminomethyldihydrolipoyllysine + Tetrahydrofolate <=> Dihydrolipoylprotein + 5,10-Methylenetetrahydrofolate + Ammonia (R04125, EC 2.1.2.10). Catalysed by glycine cleavage system T protein (aminomethyltransferase): gcvT (ACMG4O_01955).
  5,10-Methenyltetrahydrofolate => Folinic acid. Folinic acid <=> 5,10-Methenyltetrahydrofolate + H2O (R02300, EC 2.1.2.10). Catalysed by glycine cleavage system T protein (aminomethyltransferase): gcvT.
  10-Formyltetrahydrofolate => Tetrahydrofolate. 10-Formyltetrahydrofolate + H2O <=> Formate + Tetrahydrofolate (R00944, EC 3.5.1.10). Catalysed by formyltetrahydrofolate deformylase: purU (ACMG4O_12310).
  10-Formyltetrahydrofolate <=> Tetrahydrofolate. 10-Formyltetrahydrofolate + 1-(5'-Phosphoribosyl)-5-amino-4-imidazolecarboxamide <=> Tetrahydrofolate + 1-(5'-Phosphoribosyl)-5-formamido-4-imidazolecarboxamide (R04560, EC 2.1.2.3). Catalysed by phosphoribosylaminoimidazolecarboxamide formyltransferase / IMP cyclohydrolase: purH (ACMG4O_06125).

Other genes on the map
  lpdA (ACMG4O_10265): dihydrolipoyl dehydrogenase [K00382; EC 1.8.1.4]
